Organism: Brassica napus
Source: MapMan bin assignment (PLAZA 5.0)

Genes assigned to this bin (10):
A02p34730, A06p08810, A06p41770, A08p32560, A09p03120, C02p53290, C05p10410, C07p35760, C08p15730, C09p03300

MapMan bin: External stimuli response > temperature > cold response > ICE-CBF cold acclimation transcriptional cascade > transcription factor (ICE1/2)
Identifier: 26.4.3.4.1
Parent bin: External stimuli response > temperature > cold response > ICE-CBF cold acclimation transcriptional cascade
